# Galactose metabolism - Sporosarcina psychrophila
KEGG pathway spsy00052
Organism: Sporosarcina psychrophila (Prokaryotes > Bacteria > Bacilli > Sporosarcina)
Projected from a reference pathway through KEGG orthologs, so not all of it need apply to this organism.
Class: Metabolism > Carbohydrate metabolism

Galactose degradation, Leloir pathway, galactose => alpha-D-glucose-1P (module M00632, complete in this genome):
Step 1: D-Galactose <=> alpha-D-Galactose (R10619, EC 5.1.3.3). Catalysed by aldose 1-epimerase: AZE41_09920.
Step 2: alpha-D-Galactose => alpha-D-Galactose 1-phosphate. ATP + alpha-D-Galactose <=> ADP + alpha-D-Galactose 1-phosphate (R01092, EC 2.7.1.6). Catalysed by galactokinase: AZE41_09935.
Step 3: alpha-D-Galactose 1-phosphate + UDP-glucose <=> UDP-alpha-D-galactose + D-Glucose 1-phosphate. UDP-glucose + alpha-D-Galactose 1-phosphate <=> D-Glucose 1-phosphate + UDP-alpha-D-galactose (R00955, EC 2.7.7.12). Catalysed by UDPglucose--hexose-1-phosphate uridylyltransferase: AZE41_09925.
Step 4: UDP-alpha-D-galactose <=> UDP-glucose. UDP-glucose <=> UDP-alpha-D-galactose (R00291, EC 5.1.3.2). Catalysed by UDP-glucose 4-epimerase: AZE41_09930, AZE41_19145.

Further reactions:
* D-Tagatose 6-phosphate <=> D-Tagatose 1,6-bisphosphate. D-Tagatose 6-phosphate + ATP <=> D-Tagatose 1,6-bisphosphate + ADP (R03236, EC 2.7.1.11, 2.7.1.144). Catalysed by 6-phosphofructokinase 1: AZE41_07695; tagatose 6-phosphate kinase: AZE41_19105.
* D-Tagatose 1,6-bisphosphate <=> Glycerone phosphate + D-Glyceraldehyde 3-phosphate (R01069, EC 4.1.2.40). Catalysed by tagatose 1,6-diphosphate aldolase GatY/KbaY: kbaY (AZE41_19120).
* D-Tagatose 6-phosphate <=> D-Tagatose 1,6-bisphosphate. CTP + D-Tagatose 6-phosphate <=> CDP + D-Tagatose 1,6-bisphosphate (R03237, EC 2.7.1.11). Catalysed by 6-phosphofructokinase 1: AZE41_07695.
* D-Tagatose 6-phosphate <=> D-Tagatose 1,6-bisphosphate. UTP + D-Tagatose 6-phosphate <=> UDP + D-Tagatose 1,6-bisphosphate (R03238, EC 2.7.1.11). Catalysed by 6-phosphofructokinase 1: AZE41_07695.
* D-Tagatose 6-phosphate <=> D-Tagatose 1,6-bisphosphate. ITP + D-Tagatose 6-phosphate <=> IDP + D-Tagatose 1,6-bisphosphate (R03239, EC 2.7.1.11). Catalysed by 6-phosphofructokinase 1: AZE41_07695.
* alpha-D-Galactosyl-(1->3)-1D-myo-inositol <=> D-Galactose + myo-Inositol. alpha-D-Galactosyl-(1->3)-1D-myo-inositol + H2O <=> myo-Inositol + D-Galactose (R01194, EC 3.2.1.22). Catalysed by alpha-galactosidase: AZE41_09970.
* Raffinose => Sucrose. Raffinose + H2O <=> D-Galactose + Sucrose (R01103, EC 3.2.1.22). Catalysed by alpha-galactosidase: AZE41_09970.
* Melibiose => D-Galactose + D-Glucose. Melibiose + H2O <=> D-Galactose + D-Glucose (R01101, EC 3.2.1.22). Catalysed by alpha-galactosidase: AZE41_09970.
* Stachyose => D-Galactose + Raffinose. Stachyose + H2O <=> Raffinose + D-Galactose (R03634, EC 3.2.1.22). Catalysed by alpha-galactosidase: AZE41_09970.
* D-Gal alpha 1->6D-Gal alpha 1->6D-Glucose => Melibiose + D-Galactose. D-Gal alpha 1->6D-Gal alpha 1->6D-Glucose + H2O <=> D-Galactose + Melibiose (R05549, EC 3.2.1.22). Catalysed by alpha-galactosidase: AZE41_09970.
* D-Glucose 1-phosphate <=> UDP-glucose. UTP + D-Glucose 1-phosphate <=> Diphosphate + UDP-glucose (R00289, EC 2.7.7.9). Catalysed by UTP--glucose-1-phosphate uridylyltransferase: AZE41_19205.
* D-Glucose 1-phosphate <=> alpha-D-Glucose 6-phosphate (R00959, EC 5.4.2.2). Catalysed by phosphoglucomutase: AZE41_09955.
* 3-beta-D-Galactosyl-sn-glycerol <=> Glycerol + D-Galactose. 3-beta-D-Galactosyl-sn-glycerol + H2O <=> D-Galactose + Glycerol (R01104, EC 3.2.1.22). Catalysed by alpha-galactosidase: AZE41_09970.
* Epimelibiose <=> D-Mannose + D-Galactose. Epimelibiose + H2O <=> D-Mannose + D-Galactose (R01329, EC 3.2.1.22). Catalysed by alpha-galactosidase: AZE41_09970.
* Melibiitol <=> D-Sorbitol + D-Galactose. Melibiitol + H2O <=> D-Sorbitol + D-Galactose (R02926, EC 3.2.1.22). Catalysed by alpha-galactosidase: AZE41_09970.

Modules complete in this genome:
* Galactose degradation, Leloir pathway, galactose => alpha-D-glucose-1P (M00632)
* UDP-Gal biosynthesis, Gal => UDP-Gal (M00554)
